One subsystem of SRR22360832_bin.23 (ParkinsonLab/Chicken_microbiome), a genome-scale metabolic model of Candidatus Scatosoma pullistercoris: 8 reactions and 3 genes.

1. 4-hydroxybenzaldehyde:NAD+ oxidoreductase, EC 1.2.1.28
   H2O + NAD + p-Hydroxybenzaldehyde <=> 2 H+ + NADH + 4-Hydroxybenzoate  (cytosol)
   Genes: k141_92372_5700_4429

2. Benzaldehyde:NAD+ oxidoreductase, EC 1.2.1.28
   H2O + NAD + Benzaldehyde <=> 2 H+ + NADH + Benzoate  (cytosol)
   Genes: k141_92372_5700_4429

3. Phenylethylalcohol:NAD+ oxidoreductase, EC 1.1.1.1
   NAD + 2-phenylethanol <=> H+ + NADH + alpha-Tolualdehyde  (cytosol)
   Genes: k141_153752_1405_2619 or k141_187810_1771_2823

4. 4-Hydroxyphenylethanol:NAD+ oxidoreductase, EC 1.1.1.1
   NAD + Tyrosol <=> H+ + NADH + 4-Hydroxyphenylacetaldehyde  (cytosol)
   Genes: k141_153752_1405_2619 or k141_187810_1771_2823

5. p-Methylbenzaldehyde:NADP+ oxidoreductase, EC 1.2.1.7
   H2O + NADP + p-Tolualdehyde <=> 2 H+ + NADPH + Toluate  (cytosol)
   Genes: k141_92372_5700_4429

6. rxn03934, EC 1.2.1.7
   H2O + NADP + o-Tolualdehyde <=> 2 H+ + NADPH + o-Toluate  (cytosol)
   Genes: k141_92372_5700_4429

7. rxn03935, EC 1.2.1.7
   H2O + NADP + m-Tolualdehyde <=> 2 H+ + NADPH + m-toluate  (cytosol)
   Genes: k141_92372_5700_4429

8. 3-hydroxybenzaldehyde:NAD+ oxidoreductase, EC 1.2.1.28
   H2O + NAD + 3-Hydroxybenzaldehyde <=> 2 H+ + NADH + 3-Hydroxybenzoate  (cytosol)
   Genes: k141_92372_5700_4429

Genes: k141_92372_5700_4429, k141_153752_1405_2619, k141_187810_1771_2823

Subsystem: 1,4-dimethylbenzene degradation to 4-methylbenzoate